A KEGG organism pathway
Organism: Bartonella machadoae (Prokaryotes > Bacteria > Alphaproteobacteria > Bartonella)
Projected from a reference pathway through KEGG orthologs, so not all of it need apply to this organism.

Reactions:
- D-Glucose 1-phosphate <=> D-Glucose 6-phosphate (R08639, EC 5.4.2.2). Catalysed by phosphoglucomutase: LNM86_09310.
- 1D-myo-Inositol 3-phosphate => myo-Inositol. 1D-myo-Inositol 3-phosphate + H2O <=> myo-Inositol + Orthophosphate (R01187, EC 3.1.3.25). Catalysed by myo-inositol-1(or 4)-monophosphatase: LNM86_01590, LNM86_10745.

The pathway described above: Streptomycin biosynthesis - Bartonella machadoae
KEGG pathway bmac00521
Class: Metabolism > Biosynthesis of other secondary metabolites

Streptomycin is an aminocyclitol-aminoglycoside antibiotic produced by Streptomyces griseus. Streptomycin consists of aminocyclitol (streptidine), 6-deoxyhexose (streptose), and N-methyl-L-glucosamine moieties, which are formed by independent biosynthetic pathways. All of the moieties are derived from D-glucose. The streptidine moiety is synthesized via myo-inositol, which is then oxidized at C-1 and transaminated to give scyllo-inosamine. After phosphorylation, the compound is transamidinated by arginine. The same procedure is repeated at the C-3 position. The streptose moiety is made from D-glucose via a dTDP-glucose pathway. The exact biosynthetic route for the N-methyl-L-glucosamine moiety is unknown, though the biosynthetic gene cluster have been proposed.
